DNA damage response > DNA repair polymerase activities > DNA polymerase lambda (POLL)
Marchantia polymorpha, MapMan bin assignment (PLAZA 5.0)

Identifier: 14.2.4
Parent bin: DNA damage response > DNA repair polymerase activities

Genes assigned to this bin (2):
- Mapoly0057s0101
- Mapoly0078s0005
